Dimethylallyl diphosphate biosynthesis in Mycobacterium szulgai

Class: Isoprenoid biosynthesis. Proteins placed by automatic annotation (unreviewed entries).

Sub-pathway: dimethylallyl diphosphate from (2E)-4-hydroxy-3-methylbutenyl diphosphate
Step 1 of 1: 4-hydroxy-3-methylbut-2-enyl diphosphate reductase (EC 1.17.7.4). Genes: ispH (AWC27_07315, A0A1X2E216), ispH (AWC27_25650, A0A1X2EQE5)
  isopentenyl diphosphate + 2 oxidized [2Fe-2S]-[ferredoxin] + H2O = (2E)-4-hydroxy-3-methylbut-2-enyl diphosphate + 2 reduced [2Fe-2S]-[ferredoxin] + 2 H(+) [RHEA:24488]
  dimethylallyl diphosphate + 2 oxidized [2Fe-2S]-[ferredoxin] + H2O = (2E)-4-hydroxy-3-methylbut-2-enyl diphosphate + 2 reduced [2Fe-2S]-[ferredoxin] + 2 H(+) [RHEA:24825]

Sub-pathway: dimethylallyl diphosphate from isopentenyl diphosphate
Step 1 of 1: isopentenyl-diphosphate Delta-isomerase (EC 5.3.3.2). Genes: idi (AWC27_20185, A0A1X2F752)
  isopentenyl diphosphate = dimethylallyl diphosphate [RHEA:23284]
